One subsystem of EMBL GEMs Mycobacterium tusciae DSM 44153, a genome-scale metabolic model of Mycobacterium tusciae DSM 44153: 12 reactions and 16 genes.
The model file names no subsystems; reactions are grouped by the subsystem or pathway that their identifiers have in BiGG, VMH, KEGG or MetaCyc, so a group may be only a fragment of its pathway.

1. Acetate kinase, EC 2.7.2.15
   Acetate + ATP <=> Acetyl phosphate + ADP  (cytosol)
   Genes: WP_083124100.1

2. Phosphotransacetylase, EC 2.3.1.8
   Acetyl-CoA + Phosphate <=> Acetyl phosphate + CoA  (cytosol)
   Genes: WP_083124099.1

3. Acetyl-CoA synthetase, EC 6.2.1.1
   Acetate + ATP + CoA => Acetyl-CoA + AMP + Diphosphate  (cytosol)
   Genes: WP_083126253.1 or WP_083126879.1 or WP_083129188.1 or (WP_083126879.1 and WP_083127367.1)

4. Acetaldehyde dehydrogenase (acetylating), EC 1.2.1.10
   Acetaldehyde + CoA + NAD+ <=> Acetyl-CoA + H+ + NADH  (cytosol)
   Genes: WP_083127340.1

5. Aldose reductase (acetol)
   Acetol + H+ + NADPH => (S)-Propane-1,2-diol + NADP+  (cytosol)

6. D-Lactaldehyde NAD+ oxidoreductase (glutathione-formylating)
   Reduced glutathione + D-Lactaldehyde + NAD+ <=> H+ + (R)-S-Lactoylglutathione + NADH  (cytosol)
   Genes: WP_083123335.1 or WP_083127412.1

7. L LACD
   L-Lactate + 2 Ferricytochrome c => Pyruvate + 2 Ferrocytochrome c C42H53FeN8O6S2  (cytosol)
   Genes: WP_083124599.1

8. Pyruvate flavodoxin oxidoreductase, EC 1.2.7.-, 1.2.7.1
   CoA + H+ + Pyruvate + Flavodoxin (oxidized) - obsolete => Acetyl-CoA + CO2 + Flavodoxin (reduced) - obsolete  (cytosol)
   Genes: WP_083125631.1 and WP_083127830.1

9. Pyruvate synthase
   CoA + 2 Flavodoxin semi oxidized + Pyruvate => Acetyl-CoA + CO2 + 2 Flavodoxin reduced + H+  (cytosol)
   Genes: WP_083126913.1

10. Pyruvate decarboxylase, EC 4.1.1.1
   H+ + Pyruvate => Acetaldehyde + CO2  (cytosol)
   Genes: WP_083128262.1

11. Alcohol dehydrogenase  reverse rxn  acetaldehyde   ethanol, EC 1.1.1.71
   Acetaldehyde + H+ + NADH => Ethanol + NAD+  (cytosol)
   Genes: WP_083126256.1

12. Alcohol dehydrogenase (ethanol), EC 1.1.1.71
   Ethanol + NAD+ <=> Acetaldehyde + H+ + NADH  (cytosol)
   Genes: WP_083126256.1 or WP_083127302.1 or WP_083127412.1

Genes: WP_083127340.1, WP_083124100.1, WP_083126253.1, WP_083126879.1, WP_083129188.1, WP_083127367.1, WP_083126256.1, WP_083127302.1, WP_083127412.1, WP_083123335.1, WP_083124599.1, WP_083125631.1, WP_083127830.1, WP_083126913.1, WP_083124099.1, WP_083128262.1

Subsystem: Pyruvate metabolism